# protein > degradation > AAA type;protein > degradation > ubiquitin > proteasom;RNA > regulation of transcription

Organism: Chlamydomonas reinhardtii
Source: MapMan bin assignment (MapMan 3, JGI v5.5)

protein > degradation > AAA type;protein > degradation > ubiquitin > proteasom;RNA > regulation of transcription > unclassified (1):
CHLRE_13g580050v5

Parent bin: protein > degradation > AAA type;protein > degradation > ubiquitin > proteasom;RNA
Child terms with annotated genes: protein > degradation > AAA type;protein > degradation > ubiquitin > proteasom;RNA > regulation of transcription > unclassified (1)
